Organism: Lentzea albida. Proteins placed by automatic annotation (unreviewed entries).

Member: cytochrome-c oxidase (EC 7.1.1.9). Genes: SAMN04488000_102603 (A0A1H9FBW6), SAMN04488000_111104 (A0A1H9RH41), SAMN04488000_114216 (A0A1H9TVX7)
  4 Fe(II)-[cytochrome c] + O2 + 8 H(+)(in) = 4 Fe(III)-[cytochrome c] + 2 H2O + 4 H(+)(out) [RHEA:11436]

Pathway: oxidative phosphorylation (energy metabolism) in Lentzea albida.
